Organism: Aspergillus novoparasiticus. Proteins placed by automatic annotation (unreviewed entries).

Sub-pathway: L-ornithine and urea from L-arginine
Step 1 of 1: arginase (EC 3.5.3.1). Genes: BDV33DRAFT_81652 (A0A5N6EWB5)
  L-arginine + H2O = urea + L-ornithine [RHEA:20569]

Pathway: urea cycle (nitrogen metabolism) in Aspergillus novoparasiticus.
